Organism: Lonicera japonica
Source: MapMan bin assignment (PLAZA 5.0)

Genes assigned to this bin (1):
- Lj2C330T2

MapMan bin: Coenzyme metabolism > phylloquinone biosynthesis > 2-succinylbenzoate:CoA ligase (MenE)
Identifier: 7.14.4
Parent bin: Coenzyme metabolism > phylloquinone biosynthesis
